A KEGG organism pathway
Organism: Panthera pardus (leopard) (Eukaryotes > Animals > Mammals > Carnivora)
Projected from a reference pathway through KEGG orthologs, so not all of it need apply to this organism.

Interactions and regulation (reference wiring, genes placed by orthology):
* Key: -> activation, -| inhibition, => induced expression, =| repressed expression, --- binding, -+- dissociation, ..> indirect effect, -/- lost interaction, ... state change.
* SHH -| PTCH1
* TP53 -/- CDKN1A; GADD45B/GADD45A/GADD45G; BAX/109253093 [BAX]/109253096 [BAX]; BAK1; DDB2; POLK
* SMO -> SUFU
* SUFU -/- GLI1/GLI2/GLI3
* GLI1/GLI2/GLI3 => BMP2/BMP4; HHIP; GLI1; PTCH1/PTCH2; WNT2 group (WNT2, WNT2B, WNT3A, WNT3, WNT4, WNT5B, WNT5A, WNT6, WNT7A, WNT7B, WNT8A, WNT8B, WNT9A, WNT9B, WNT10B, WNT10A, WNT11, WNT16, WNT1)
* WNT2 group -> FZD2 group (FZD2, FZD3, FZD4, FZD5, FZD8, FZD6, FZD7, FZD1, FZD9, FZD10, 109276176 [FZD5_8])
* FZD2 group -> DVL2/DVL1/DVL3
* DVL2/DVL1/DVL3 -| GSK3B
* GSK3B -| CTNNB1
* CTNNB1 -> TCF7 group (TCF7, TCF7L1, TCF7L2, LEF1)
* KIF7 --- SUFU

Genes:
* WNT2 (109248384): protein Wnt-2 [K00182]
* WNT2B (109272063): protein Wnt-2b [K00182]
* WNT3A (109259603): protein Wnt-3a [K00312]
* WNT3 (109259748): proto-oncogene Wnt-3 isoform X1 [K00312]
* WNT4 (109274277): protein Wnt-4 isoform X1 [K00408]
* WNT5B (109276247): protein Wnt-5b [K00444]
* WNT5A (109279118): protein Wnt-5a isoform X1 [K00444]
* WNT6 (109265051): protein Wnt-6 [K00445]
* WNT7A (109257500): protein Wnt-7a [K00572]
* WNT7B (109265719): protein Wnt-7b isoform X1 [K00572]
* WNT8A (109252095): protein Wnt-8a [K00714]
* WNT8B (109272682): protein Wnt-8b [K00714]
* WNT9A (109259601): protein Wnt-9a isoform X1 [K01064]
* WNT9B (109259736): protein Wnt-9b [K01064]
* WNT10B (109249054): protein Wnt-10b [K01357]
* WNT10A (109265050): protein Wnt-10a [K01357]
* WNT11 (109267221): protein Wnt-11 [K01384]
* WNT16 (109268901): protein Wnt-16 [K01558]
* APC2 (109257701): adenomatous polyposis coli protein 2 [K02085]
* APC (109267599): adenomatous polyposis coli protein isoform X1 [K02085]
* CTNNB1 (109248805): catenin beta-1 [K02105]
* AXIN1 (109259643): axin-1 isoform X1 [K02157]
* BAX (109253092): apoptosis regulator BAX [K02159]
* 109253093: apoptosis regulator BAX [K02159]
* 109253096: apoptosis regulator BAX [K02159]
* FZD2 (109258237): frizzled-2 [K02235]
* FZD3 (109262362): frizzled-3 isoform X1 [K02329]
* DVL2 (109245979): segment polarity protein dishevelled homolog DVL-2 isoform X1 [K02353]
* DVL1 (109273921): segment polarity protein dishevelled homolog DVL-1 isoform X1 [K02353]
* DVL3 (109275214): segment polarity protein dishevelled homolog DVL-3 isoform X1 [K02353]
* FZD4 (109267311): frizzled-4 isoform X1 [K02354]
* FZD5 (109265155): frizzled-5 [K02375]
* 109276176: frizzled-8-like [K02375]
* FZD8 (109276288): frizzled-8 [K02375]
* FZD6 (109277964): frizzled-6 [K02376]
* FZD7 (109259199): frizzled-7 [K02432]
* FZD1 (109263669): frizzled-1 [K02432]
* TCF7 (109250863): transcription factor 7 isoform X1 [K02620]
* FZD9 (109250592): frizzled-9 [K02842]
* FZD10 (109257591): frizzled-10 [K02842]
* GSK3B (109266441): glycogen synthase kinase-3 beta isoform X1 [K03083; EC 2.7.11.26]
* WNT1 (109249055): proto-oncogene Wnt-1 [K03209]
* POLK (109274988): DNA polymerase kappa isoform X1 [K03511; EC 2.7.7.7]
* AXIN2 (109277160): axin-2 [K04385]
* GADD45B (109257746): growth arrest and DNA damage-inducible protein GADD45 beta [K04402]
* GADD45A (109266705): growth arrest and DNA damage-inducible protein GADD45 alpha [K04402]
* GADD45G (109275530): growth arrest and DNA damage-inducible protein GADD45 gamma [K04402]
* TP53 (109245932): cellular tumor antigen p53 [K04451]
* TCF7L1 (109263707): transcription factor 7-like 1 isoform X1 [K04490]
* TCF7L2 (109272915): transcription factor 7-like 2 isoform X1 [K04491]
* LEF1 (109247814): lymphoid enhancer-binding factor 1 isoform X1 [K04492]
* BMP4 (109268456): bone morphogenetic protein 4 isoform X1 [K04662]
* PTCH1 (109251660): protein patched homolog 1 isoform X1 [K06225]
* SMO (109268972): smoothened [K06226]
* SUFU (109272825): suppressor of fused [K06229]
* GLI3 (109268007): transcriptional activator GLI3 isoform X1 [K06230]
* HHIP (109249888): hedgehog-interacting protein [K06231]
* CDKN1A (109271531): cyclin-dependent kinase inhibitor 1 [K06625]
* DDB2 (109245111): DNA damage-binding protein 2 isoform X1 [K10140]
* PTCH2 (109254823): patched 2 [K11101]
* SHH (109252339): sonic hedgehog protein [K11988]
* BAK1 (109271451): bcl-2 homologous antagonist/killer [K14021]
* GLI1 (109270371): zinc finger protein GLI1 isoform X1 [K16797]
* GLI2 (109278776): zinc finger protein GLI2 [K16798]
* KIF7 (109273434): kinesin family member 7 [K18806]
* BMP2 (109274726): bone morphogenetic protein 2 [K21283]

The pathway described above: Basal cell carcinoma - Panthera pardus (leopard)
KEGG pathway ppad05217
Class: Human Diseases > Cancer: specific types

Cancer of the skin is the most common cancer in Caucasians and basal cell carcinomas (BCC) account for 90% of all skin cancers. The vast majority of BCC cases are sporadic, though there is a rare familial syndrome basal cell nevus syndrome (BCNS, or Gorlin syndrome) that predisposes to development of BCC. In addition, there is strong epidemiological and genetic evidence that demonstrates UV exposure as a risk factor of prime importance. The development of basal cell carcinoma is associated with constitutive activation of sonic hedgehog signaling. The mutations in SMOH, PTCH1, and SHH in BCCs result in continuous activation of target genes. At a cellular level, sonic hedgehog signaling promotes cell proliferation. Mutations in TP53 are also found with high frequency (>50%) in sporadic BCC.
